Glycine, serine and threonine metabolism - Oceanirhabdus sp. W0125-5
KEGG pathway ocw00260
Organism: Oceanirhabdus sp. W0125-5 (Prokaryotes > Bacteria > Clostridia > Oceanirhabdus)
Projected from a reference pathway through KEGG orthologs, so not all of it need apply to this organism.
Only part of this genome's gene assignments is listed here.
Class: Metabolism > Amino acid metabolism

Serine is derived from 3-phospho-D-glycerate, an intermediate of glycolysis, and glycine is derived from serine. Threonine is an essential amino acid, which animals cannot synthesize. In bacteria and plants, threonine is derived from aspartate.

Reactions:
- L-Aspartate => 4-Phospho-L-aspartate. ATP + L-Aspartate <=> ADP + 4-Phospho-L-aspartate (R00480, EC 2.7.2.4). Catalysed by aspartate kinase: dapG (OW730_14180), OW730_14635, OW730_26205.
- 4-Phospho-L-aspartate => L-Aspartate 4-semialdehyde. L-Aspartate 4-semialdehyde + Orthophosphate + NADP+ <=> 4-Phospho-L-aspartate + NADPH + H+ (R02291, EC 1.2.1.11). Catalysed by aspartate-semialdehyde dehydrogenase: asd (OW730_01280), OW730_26195.
- Glycine <=> L-Serine. 5,10-Methylenetetrahydrofolate + Glycine + H2O <=> Tetrahydrofolate + L-Serine (R00945, EC 2.1.2.1). Catalysed by glycine hydroxymethyltransferase: OW730_07745.
- L-Serine => Pyruvate. L-Serine <=> Pyruvate + Ammonia (R00220, EC 4.3.1.17). Catalysed by L-serine dehydratase: sdaAB (OW730_08490), sdaAA (OW730_08495).
- Dihydrolipoylprotein => Lipoylprotein. Dihydrolipoylprotein + NAD+ <=> Lipoylprotein + NADH + H+ (R03815, EC 1.8.1.4). Catalysed by dihydrolipoyl dehydrogenase: lpdA (OW730_22385).
- Glycine <=> L-2-Amino-3-oxobutanoic acid. Acetyl-CoA + Glycine <=> CoA + L-2-Amino-3-oxobutanoic acid (R00371, EC 2.3.1.29). Catalysed by glycine C-acetyltransferase: OW730_07140.
- D-Serine <=> Pyruvate. D-Serine <=> Pyruvate + Ammonia (R00221, EC 4.3.1.18). Catalysed by D-serine dehydratase: dsdA (OW730_10715).
- L-Serine => Phosphatidylserine. CDP-diacylglycerol + L-Serine <=> CMP + Phosphatidylserine (R01800, EC 2.7.8.8). Catalysed by CDP-diacylglycerol---serine O-phosphatidyltransferase: pssA (OW730_23010).
- D-Glycerate <=> Hydroxypyruvate. D-Glycerate + NAD+ <=> Hydroxypyruvate + NADH + H+ (R01388, EC 1.1.1.29). Catalysed by glycerate dehydrogenase: OW730_25530.
- D-Glycerate => 2-Phospho-D-glycerate. D-Glycerate + ATP <=> 2-Phospho-D-glycerate + ADP (R08572, EC 2.7.1.165). Catalysed by glycerate 2-kinase: OW730_09845.
- 2-Phospho-D-glycerate <=> 3-Phospho-D-glycerate (R01518, EC 5.4.2.12). Catalysed by 2,3-bisphosphoglycerate-independent phosphoglycerate mutase: gpmI (OW730_08655).
- Links Trimethylamine and Betaine. Acetyl phosphate + Trimethylamine + Thioredoxin disulfide + H2O <=> Betaine + Orthophosphate + Thioredoxin (R07228, EC 1.21.4.4). Catalysed by glycine/sarcosine/betaine reductase complex component A: grdA (OW730_08590); glycine/sarcosine/betaine reductase complex component C subunit alpha: grdD (OW730_08605).
